Nitrotoluene degradation in Proteobacteria bacterium CAG:495 (metagenomic species pangenome msp_0642)
Subsystem of Gut microbiome atlas model msp_0642, a genome-scale metabolic model of Proteobacteria bacterium CAG:495 (metagenomic species pangenome msp_0642). It holds 3 reactions.
The model file names no subsystems; reactions are grouped by the subsystem or pathway that their identifiers have in BiGG, VMH, KEGG or MetaCyc, so a group may be only a fragment of its pathway.

- 2 NADPH + 2 H+ + Trinitrotoluene → H2O + 2 NADP + 4-Hydroxylamino-2,6-dinitrotoluene in the cytosol. rxn07804 (EC 1.-.-.-), no gene assigned.
- 2 NADH + 2 H+ + Trinitrotoluene → H2O + 2 NAD + 4-Hydroxylamino-2,6-dinitrotoluene in the cytosol. rxn07807 (EC 1.-.-.-), no gene assigned.
- 2 NADH + 2 H+ + Trinitrotoluene ⇌ H2O + 2 NAD + 2-Hydroxylamino-4,6-dinitrotoluene in the cytosol. rxn07832 (EC 1.-.-.-), no gene assigned.